Pathway: Histidine metabolism - Thiothrix lacustris
KEGG pathway tlc00340
Organism: Thiothrix lacustris (Prokaryotes > Bacteria > other Gammaproteobacteria > Thiothrix)
Projected from a reference pathway through KEGG orthologs, so not all of it need apply to this organism.
Class: Metabolism > Amino acid metabolism

## Histidine biosynthesis, PRPP => histidine (module M00026, complete in this genome)
(1) 5-Phospho-alpha-D-ribose 1-diphosphate <=> 1-(5-Phospho-D-ribosyl)-ATP. 1-(5-Phospho-D-ribosyl)-ATP + Diphosphate <=> ATP + 5-Phospho-alpha-D-ribose 1-diphosphate (R01071, EC 2.4.2.17). Catalysed by ATP phosphoribosyltransferase: hisG (RCF98_17255); ATP phosphoribosyltransferase regulatory subunit: RCF98_17390.
(2) 1-(5-Phospho-D-ribosyl)-ATP => Phosphoribosyl-AMP. 1-(5-Phospho-D-ribosyl)-ATP + H2O <=> Phosphoribosyl-AMP + Diphosphate (R04035, EC 3.6.1.31). Catalysed by phosphoribosyl-ATP pyrophosphohydrolase: RCF98_07305.
(3) Phosphoribosyl-AMP => 5-(5-Phospho-D-ribosylaminoformimino)-1-(5-phosphoribosyl)-imidazole-4-carboxamide. Phosphoribosyl-AMP + H2O <=> 5-(5-Phospho-D-ribosylaminoformimino)-1-(5-phosphoribosyl)-imidazole-4-carboxamide (R04037, EC 3.5.4.19). Catalysed by phosphoribosyl-AMP cyclohydrolase: hisI (RCF98_09485).
(4) 5-(5-Phospho-D-ribosylaminoformimino)-1-(5-phosphoribosyl)-imidazole-4-carboxamide <=> N-(5'-Phospho-D-1'-ribulosylformimino)-5-amino-1-(5''-phospho-D-ribosyl)-4-imidazolecarboxamide (R04640, EC 5.3.1.16). Catalysed by phosphoribosylformimino-5-aminoimidazole carboxamide ribotide isomerase: hisA (RCF98_11605).
(5) N-(5'-Phospho-D-1'-ribulosylformimino)-5-amino-1-(5''-phospho-D-ribosyl)-4-imidazolecarboxamide => D-erythro-1-(Imidazol-4-yl)glycerol 3-phosphate. N-(5'-Phospho-D-1'-ribulosylformimino)-5-amino-1-(5''-phospho-D-ribosyl)-4-imidazolecarboxamide + L-Glutamine <=> D-erythro-1-(Imidazol-4-yl)glycerol 3-phosphate + 1-(5'-Phosphoribosyl)-5-amino-4-imidazolecarboxamide + L-Glutamate (R04558, EC 4.3.2.10). Catalysed by imidazole glycerol-phosphate synthase subunit HisF: hisF (RCF98_07295); imidazole glycerol-phosphate synthase subunit HisH: hisH (RCF98_08120).
(6) D-erythro-1-(Imidazol-4-yl)glycerol 3-phosphate => 3-(Imidazol-4-yl)-2-oxopropyl phosphate. D-erythro-1-(Imidazol-4-yl)glycerol 3-phosphate <=> 3-(Imidazol-4-yl)-2-oxopropyl phosphate + H2O (R03457, EC 4.2.1.19). Catalysed by imidazoleglycerol-phosphate dehydratase: hisB (RCF98_08115).
(7) 3-(Imidazol-4-yl)-2-oxopropyl phosphate <=> L-Histidinol phosphate. L-Histidinol phosphate + 2-Oxoglutarate <=> 3-(Imidazol-4-yl)-2-oxopropyl phosphate + L-Glutamate (R03243, EC 2.6.1.9). Catalysed by histidinol-phosphate aminotransferase: hisC (RCF98_00930), hisC (RCF98_01985).
(8) L-Histidinol phosphate => L-Histidinol. L-Histidinol phosphate + H2O <=> L-Histidinol + Orthophosphate (R03013, EC 3.1.3.15). Catalysed by histidinol-phosphatase: RCF98_12735.
(9) L-Histidinol => L-Histidinal. L-Histidinol + NAD+ <=> L-Histidinal + NADH + H+ (R03012, EC 1.1.1.23). Catalysed by histidinol dehydrogenase: hisD (RCF98_17245).
(10) L-Histidinal => L-Histidine. L-Histidinal + H2O + NAD+ <=> L-Histidine + NADH + H+ (R01163, EC 1.1.1.23). Catalysed by histidinol dehydrogenase: hisD.

## Further reactions
L-Glutamate + L-Cysteine => gamma-L-Glutamyl-L-cysteine. ATP + L-Glutamate + L-Cysteine <=> ADP + Orthophosphate + gamma-L-Glutamyl-L-cysteine (R00894, EC 6.3.2.2). Catalysed by glutamate---cysteine ligase: gshA (RCF98_10510).
L-Histidine => Hercynine. L-Histidine + 3 S-Adenosyl-L-methionine + H+ <=> Hercynine + 3 S-Adenosyl-L-homocysteine (R01169, EC 2.1.1.44). Catalysed by L-histidine Nalpha-methyltransferase: egtD (RCF98_06605).

## Modules complete in this genome
Histidine biosynthesis, PRPP => histidine (M00026)
